One subsystem of AGORA2 Clostridiales incertae sedis nov ERR2221283, a genome-scale metabolic model of Clostridiales incertae sedis nov ERR2221283, version 2.01: 10 reactions and 33 genes.

1. Vinylacetyl-CoA delta3-delta2-isomerase, EC 5.3.3.3
   3-Butenoyl-CoA ⇌ crotonoyl-CoA(4-)  (cytosol)
   Genes: Clostridiales_incertae_sedis_nov_ERR2221283.RAST.CDS.635 or Clostridiales_incertae_sedis_nov_ERR2221283.RAST.CDS.3705 or Clostridiales_incertae_sedis_nov_ERR2221283.RAST.CDS.1990 or Clostridiales_incertae_sedis_nov_ERR2221283.RAST.CDS.1875 or Clostridiales_incertae_sedis_nov_ERR2221283.RAST.CDS.155 or Clostridiales_incertae_sedis_nov_ERR2221283.RAST.CDS.619 or Clostridiales_incertae_sedis_nov_ERR2221283.RAST.CDS.12 or Clostridiales_incertae_sedis_nov_ERR2221283.RAST.CDS.2981

2. acyl-CoA dehydrogenase (butanoyl-CoA), EC 1.3.3.6, 1.3.8.1, 1.3.8.7
   Butanoyl-CoA + FAD ⇌ crotonoyl-CoA(4-) + FADH2  (cytosol)
   Genes: Clostridiales_incertae_sedis_nov_ERR2221283.RAST.CDS.2225

3. 4-Hydroxybutanoate:NAD+ oxidoreductase, EC 1.1.1.61
   4-Hydroxybutanoate + NAD+ ⇌ H+ + NADH + Succinic semialdehyde  (cytosol)
   Genes: Clostridiales_incertae_sedis_nov_ERR2221283.RAST.CDS.1989 or Clostridiales_incertae_sedis_nov_ERR2221283.RAST.CDS.621 or Clostridiales_incertae_sedis_nov_ERR2221283.RAST.CDS.4069

4. acetoin dehydrogenase complex, EC 2.3.1.190
   (R)-Acetoin + CoA + NAD+ ⇌ Acetaldehyde + Acetyl-CoA + H+ + NADH  (cytosol)
   Genes: (Clostridiales_incertae_sedis_nov_ERR2221283.RAST.CDS.159 or Clostridiales_incertae_sedis_nov_ERR2221283.RAST.CDS.109 or Clostridiales_incertae_sedis_nov_ERR2221283.RAST.CDS.1435 or Clostridiales_incertae_sedis_nov_ERR2221283.RAST.CDS.1908 or Clostridiales_incertae_sedis_nov_ERR2221283.RAST.CDS.827) or (Clostridiales_incertae_sedis_nov_ERR2221283.RAST.CDS.1436 or Clostridiales_incertae_sedis_nov_ERR2221283.RAST.CDS.826)

5. Acetyl-CoA:acetoacetyl-CoA transferase, reversible, EC 2.8.3.8
   Acetoacetyl-CoA + Acetate ⇌ Acetoacetate + Acetyl-CoA  (cytosol)
   Genes: (Clostridiales_incertae_sedis_nov_ERR2221283.RAST.CDS.2997 or Clostridiales_incertae_sedis_nov_ERR2221283.RAST.CDS.2109) or (Clostridiales_incertae_sedis_nov_ERR2221283.RAST.CDS.154 or Clostridiales_incertae_sedis_nov_ERR2221283.RAST.CDS.3066) or Clostridiales_incertae_sedis_nov_ERR2221283.RAST.CDS.3333

6. butyrate---acetoacetate CoA-transferase, EC 2.8.3.9
   Acetoacetate + Butanoyl-CoA ⇌ Acetoacetyl-CoA + Butyrate  (cytosol)
   Genes: (Clostridiales_incertae_sedis_nov_ERR2221283.RAST.CDS.2997 or Clostridiales_incertae_sedis_nov_ERR2221283.RAST.CDS.2109) or (Clostridiales_incertae_sedis_nov_ERR2221283.RAST.CDS.3066 or Clostridiales_incertae_sedis_nov_ERR2221283.RAST.CDS.154)

7. acetoacetyl-CoA reductase reversible
   Acetoacetyl-CoA + H+ + NADPH → (S)-3-hydroxybutanoyl-CoA(4-) + NADP+  (cytosol)
   Genes: Clostridiales_incertae_sedis_nov_ERR2221283.RAST.CDS.1799 or Clostridiales_incertae_sedis_nov_ERR2221283.RAST.CDS.1181 or Clostridiales_incertae_sedis_nov_ERR2221283.RAST.CDS.3011 or Clostridiales_incertae_sedis_nov_ERR2221283.RAST.CDS.3707 or Clostridiales_incertae_sedis_nov_ERR2221283.RAST.CDS.1992 or Clostridiales_incertae_sedis_nov_ERR2221283.RAST.CDS.2108

8. Acetyl-CoA:butyrate-CoA transferase, reversible, EC 2.8.3.8
   Acetate + Butanoyl-CoA ⇌ Acetyl-CoA + Butyrate  (cytosol)
   Genes: (Clostridiales_incertae_sedis_nov_ERR2221283.RAST.CDS.2109 or Clostridiales_incertae_sedis_nov_ERR2221283.RAST.CDS.2997) or (Clostridiales_incertae_sedis_nov_ERR2221283.RAST.CDS.3066 or Clostridiales_incertae_sedis_nov_ERR2221283.RAST.CDS.154) or Clostridiales_incertae_sedis_nov_ERR2221283.RAST.CDS.3333

9. (R)-3-Hydroxybutanoate:NAD+ oxidoreductase, EC 1.1.1.30
   (R)-3-hydroxybutyrate + NAD+ ⇌ Acetoacetate + H+ + NADH  (cytosol)
   Genes: Clostridiales_incertae_sedis_nov_ERR2221283.RAST.CDS.3064

10. Phosphate butyryltransferase (EC 2.3.1.19)
   Butanoyl-CoA + phosphate ⇌ Butanoyl phosphate + CoA  (cytosol)
   Genes: (Clostridiales_incertae_sedis_nov_ERR2221283.RAST.CDS.1770 or Clostridiales_incertae_sedis_nov_ERR2221283.RAST.CDS.245) or (Clostridiales_incertae_sedis_nov_ERR2221283.RAST.CDS.1770 or Clostridiales_incertae_sedis_nov_ERR2221283.RAST.CDS.245)

Genes: Clostridiales_incertae_sedis_nov_ERR2221283.RAST.CDS.635, Clostridiales_incertae_sedis_nov_ERR2221283.RAST.CDS.3705, Clostridiales_incertae_sedis_nov_ERR2221283.RAST.CDS.1990, Clostridiales_incertae_sedis_nov_ERR2221283.RAST.CDS.1875, Clostridiales_incertae_sedis_nov_ERR2221283.RAST.CDS.155, Clostridiales_incertae_sedis_nov_ERR2221283.RAST.CDS.619, Clostridiales_incertae_sedis_nov_ERR2221283.RAST.CDS.12, Clostridiales_incertae_sedis_nov_ERR2221283.RAST.CDS.2981, Clostridiales_incertae_sedis_nov_ERR2221283.RAST.CDS.1989, Clostridiales_incertae_sedis_nov_ERR2221283.RAST.CDS.621, Clostridiales_incertae_sedis_nov_ERR2221283.RAST.CDS.4069, Clostridiales_incertae_sedis_nov_ERR2221283.RAST.CDS.2997, Clostridiales_incertae_sedis_nov_ERR2221283.RAST.CDS.2109, Clostridiales_incertae_sedis_nov_ERR2221283.RAST.CDS.154, Clostridiales_incertae_sedis_nov_ERR2221283.RAST.CDS.3066, Clostridiales_incertae_sedis_nov_ERR2221283.RAST.CDS.3333, Clostridiales_incertae_sedis_nov_ERR2221283.RAST.CDS.2225, Clostridiales_incertae_sedis_nov_ERR2221283.RAST.CDS.159, Clostridiales_incertae_sedis_nov_ERR2221283.RAST.CDS.109, Clostridiales_incertae_sedis_nov_ERR2221283.RAST.CDS.1435, Clostridiales_incertae_sedis_nov_ERR2221283.RAST.CDS.1908, Clostridiales_incertae_sedis_nov_ERR2221283.RAST.CDS.827, Clostridiales_incertae_sedis_nov_ERR2221283.RAST.CDS.1436, Clostridiales_incertae_sedis_nov_ERR2221283.RAST.CDS.826, Clostridiales_incertae_sedis_nov_ERR2221283.RAST.CDS.3064, Clostridiales_incertae_sedis_nov_ERR2221283.RAST.CDS.1770, Clostridiales_incertae_sedis_nov_ERR2221283.RAST.CDS.245, Clostridiales_incertae_sedis_nov_ERR2221283.RAST.CDS.1799, Clostridiales_incertae_sedis_nov_ERR2221283.RAST.CDS.1181, Clostridiales_incertae_sedis_nov_ERR2221283.RAST.CDS.3011, Clostridiales_incertae_sedis_nov_ERR2221283.RAST.CDS.3707, Clostridiales_incertae_sedis_nov_ERR2221283.RAST.CDS.1992, Clostridiales_incertae_sedis_nov_ERR2221283.RAST.CDS.2108

Subsystem: Butanoate metabolism